Pyruvate fermentation in Pseudoramibacter alactolyticus ATCC 23263

Class: Fermentation. Proteins placed by automatic annotation (unreviewed entries).

Sub-pathway: formate from pyruvate
Step 1 of 1: formate C-acetyltransferase (EC 2.3.1.54). Genes: pflB (HMP0721_1541, E6MHQ6)
  formate + acetyl-CoA = pyruvate + CoA [RHEA:11844]
